Pathway: Tryptophan metabolism - Roseimaritima ulvae
KEGG pathway rul00380
Organism: Roseimaritima ulvae (Prokaryotes > Bacteria > Planctomycetota > Roseimaritima)
The steps and any description are KEGG's general ones. This genome's genes are matched to them by orthology.
Class: Metabolism > Amino acid metabolism

Reactions:
* 3-Hydroxyanthranilate => Cinnavalininate. 2 3-Hydroxyanthranilate + 4 Oxygen <=> Cinnavalininate + 2 Superoxide + 2 Hydrogen peroxide + 2 H+ (R02670, EC 1.11.1.21, 1.11.1.6). Catalysed by catalase: katE (UC8_29630); catalase-peroxidase: katG (UC8_29380).
* Indole-3-acetaldehyde => Indole-3-acetate. Indole-3-acetaldehyde + NAD+ + H2O <=> Indole-3-acetate + NADH + H+ (R02678, EC 1.2.1.3). Catalysed by aldehyde dehydrogenase (NAD+): puuC (UC8_41200), betB (UC8_08350).
* 2-Oxoadipate => Glutaryl-CoA. 2-Oxoadipate + CoA + NAD+ <=> Glutaryl-CoA + CO2 + NADH + H+ (R01933, EC 1.2.1.-). Catalysed by dihydrolipoyl dehydrogenase: lpdA (UC8_36490), lpd (UC8_19920); 2-oxoglutarate dehydrogenase E2 component (dihydrolipoamide succinyltransferase): sucB (UC8_02680).
* Crotonoyl-CoA => (S)-3-Hydroxybutanoyl-CoA. (S)-3-Hydroxybutanoyl-CoA <=> Crotonoyl-CoA + H2O (R03026, EC 4.2.1.17). Catalysed by 3-hydroxyacyl-CoA dehydrogenase / enoyl-CoA hydratase / 3-hydroxybutyryl-CoA epimerase: fadJ (UC8_39480); 3-hydroxyacyl-CoA dehydrogenase / enoyl-CoA hydratase / 3-hydroxybutyryl-CoA epimerase / enoyl-CoA isomerase: fadB (UC8_46190).
* (S)-3-Hydroxybutanoyl-CoA => Acetoacetyl-CoA. (S)-3-Hydroxybutanoyl-CoA + NAD+ <=> Acetoacetyl-CoA + NADH + H+ (R01975, EC 1.1.1.35). Catalysed by 3-hydroxyacyl-CoA dehydrogenase / enoyl-CoA hydratase / 3-hydroxybutyryl-CoA epimerase: fadJ; 3-hydroxyacyl-CoA dehydrogenase / enoyl-CoA hydratase / 3-hydroxybutyryl-CoA epimerase / enoyl-CoA isomerase: fadB.
* 5-Hydroxyindoleacetaldehyde => 5-Hydroxyindoleacetate. 5-Hydroxyindoleacetaldehyde + NAD+ + H2O <=> 5-Hydroxyindoleacetate + H+ + NADH (R04903, EC 1.2.1.3). Catalysed by aldehyde dehydrogenase (NAD+): puuC, betB.
